Carotenoid biosynthesis - Planococcus versutus
KEGG pathway pll00906
Organism: Planococcus versutus (Prokaryotes > Bacteria > Bacilli > Planococcus)
Projected from a reference pathway through KEGG orthologs, so not all of it need apply to this organism.
Class: Metabolism > Metabolism of terpenoids and polyketides

Staphyloxanthin biosynthesis, bacteria, farnesyl-PP => staphyloxanthin (module M01038, partly present)
Step 1: trans,trans-Farnesyl diphosphate => Presqualene diphosphate. 2 trans,trans-Farnesyl diphosphate <=> Diphosphate + Presqualene diphosphate (R00702, EC 2.5.1.96). Catalysed by 4,4'-diapophytoene synthase: I858_009370.
Step 2: Presqualene diphosphate => 4,4'-Diapophytoene. Presqualene diphosphate <=> 4,4'-Diapophytoene + Diphosphate (R09793, EC 2.5.1.96). Catalysed by 4,4'-diapophytoene synthase: I858_009370.
Step 3: 4,4'-Diapophytoene => 4,4'-Diaponeurosporene. 4,4'-Diapophytoene + 3 FAD <=> 4,4'-Diaponeurosporene + 3 FADH2 (R07653, EC 1.3.8.2). Catalysed by 4,4'-diapophytoene desaturase: I858_009360.
Step 4: 4,4'-Diaponeurosporene => 4,4'-Diaponeurosporen-4-al. 4,4'-Diaponeurosporene + 2 Reduced acceptor + 2 Oxygen <=> 4,4'-Diaponeurosporen-4-al + 2 Acceptor + 3 H2O (R09727, EC 1.14.99.44). Catalysed by diapolycopene oxygenase: I858_004200, I858_009375.
Step 5: 4,4'-Diaponeurosporen-4-al => 4,4'-Diaponeurosporenic acid. 4,4'-Diaponeurosporen-4-al + Reduced acceptor + Oxygen <=> 4,4'-Diaponeurosporenic acid + Acceptor + H2O (R09728, EC 1.2.99.-). Catalysed by diapolycopene oxygenase: I858_004200, I858_009375.
Step 6: 4,4'-Diaponeurosporenic acid => Glucosyl-4,4'-diaponeurosporenoate. Reaction R07655. No gene is listed for this step.
Step 7: Glucosyl-4,4'-diaponeurosporenoate <=> Staphyloxanthin (R07656, EC 2.3.1.-). Catalysed by glycosyl-4,4'-diaponeurosporenoate acyltransferase: I858_008530.

Further reactions
- 15-cis-Phytoene => all-trans-Phytofluene. 15-cis-Phytoene + Acceptor <=> all-trans-Phytofluene + Reduced acceptor (R09692, EC 1.3.99.28, 1.3.99.29, 1.3.99.31). Catalysed by phytoene desaturase: I858_009365.
- all-trans-Phytofluene => all-trans-zeta-Carotene. all-trans-Phytofluene + Acceptor <=> all-trans-zeta-Carotene + Reduced acceptor (R04787, EC 1.3.99.28, 1.3.99.29, 1.3.99.31). Catalysed by phytoene desaturase: I858_009365.
- all-trans-zeta-Carotene => all-trans-Neurosporene. all-trans-zeta-Carotene + Reduced acceptor + Oxygen <=> all-trans-Neurosporene + 2 H2O + Acceptor (R04798, EC 1.3.99.26, 1.3.99.28, 1.3.99.31). Catalysed by phytoene desaturase: I858_009365.
- all-trans-Neurosporene => Lycopene. all-trans-Neurosporene + Reduced acceptor + Oxygen <=> Lycopene + Acceptor + 2 H2O (R04800, EC 1.3.99.26, 1.3.99.31). Catalysed by phytoene desaturase: I858_009365.
- 4,4'-Diaponeurosporene => 4,4'-Diaponeurosporenic acid. 4,4'-Diaponeurosporene + 3 Reduced acceptor + 3 Oxygen <=> 4,4'-Diaponeurosporenic acid + 3 Acceptor + 4 H2O (R07654). Catalysed by diapolycopene oxygenase: I858_004200, I858_009375.
- 4,4'-Diaponeurosporene => 4,4'-Diapolycopene. 4,4'-Diaponeurosporene + FAD <=> 4,4'-Diapolycopene + FADH2 (R09746, EC 1.3.8.2). Catalysed by 4,4'-diapophytoene desaturase: I858_009360.
- 4,4'-Diapolycopene => 4,4'-Diapolycopenedial. 4,4'-Diapolycopene + 4 Reduced acceptor + 4 Oxygen <=> 4,4'-Diapolycopenedial + 4 Acceptor + 6 H2O (R09671, EC 1.14.99.44). Catalysed by diapolycopene oxygenase: I858_004200, I858_009375.
